A KEGG organism pathway
Organism: Enterococcus sp. SB12 (Prokaryotes > Bacteria > Bacilli > Enterococcus)
Projected from a reference pathway through KEGG orthologs, so not all of it need apply to this organism.
Only part of this genome's gene assignments is listed here.

[Reaction sequence 1 (genes listed for only part of it)]
Step 1: D-Fructose 6-phosphate => D-Glucosamine 6-phosphate. L-Glutamine + D-Fructose 6-phosphate <=> L-Glutamate + D-Glucosamine 6-phosphate (R00768, EC 2.6.1.16). Catalysed by glutamine---fructose-6-phosphate transaminase (isomerizing): glmS (RBL01_005165).
Step 2: D-Glucosamine 6-phosphate <=> alpha-D-Glucosamine 1-phosphate. alpha-D-Glucosamine 1-phosphate <=> D-Glucosamine 6-phosphate (R02060, EC 5.4.2.10). Catalysed by phosphoglucosamine mutase: glmM (RBL01_005160).
Step 3: alpha-D-Glucosamine 1-phosphate => N-Acetyl-alpha-D-glucosamine 1-phosphate. Acetyl-CoA + alpha-D-Glucosamine 1-phosphate <=> CoA + N-Acetyl-alpha-D-glucosamine 1-phosphate (R05332, EC 2.3.1.157). Catalysed by bifunctional UDP-N-acetylglucosamine pyrophosphorylase / glucosamine-1-phosphate N-acetyltransferase: glmU (RBL01_011965).
Step 4: N-Acetyl-alpha-D-glucosamine 1-phosphate => UDP-N-acetyl-alpha-D-glucosamine. UTP + N-Acetyl-alpha-D-glucosamine 1-phosphate <=> Diphosphate + UDP-N-acetyl-alpha-D-glucosamine (R00416, EC 2.7.7.23). Catalysed by bifunctional UDP-N-acetylglucosamine pyrophosphorylase / glucosamine-1-phosphate N-acetyltransferase: glmU.
Step 5: UDP-N-acetyl-alpha-D-glucosamine => UDP-N-acetyl-3-(1-carboxyvinyl)-D-glucosamine. Reaction R00660.
Step 6: UDP-N-acetyl-3-(1-carboxyvinyl)-D-glucosamine => UDP-N-acetylmuramate. UDP-N-acetylmuramate + NAD+ <=> UDP-N-acetyl-3-(1-carboxyvinyl)-D-glucosamine + NADH + H+ (R03191, EC 1.3.1.98). Catalysed by UDP-N-acetylmuramate dehydrogenase: murB (RBL01_003130). Alternatively: UDP-N-acetylmuramate + NADP+ <=> UDP-N-acetyl-3-(1-carboxyvinyl)-D-glucosamine + NADPH + H+ (R03192, EC 1.3.1.98). Catalysed by UDP-N-acetylmuramate dehydrogenase: murB.

[Further reactions]
- D-Glucose 1-phosphate <=> UDP-glucose. UTP + D-Glucose 1-phosphate <=> Diphosphate + UDP-glucose (R00289, EC 2.7.7.9). Catalysed by UTP--glucose-1-phosphate uridylyltransferase: galU (RBL01_003860), galU (RBL01_009755).
- D-Fructose 6-phosphate <=> D-Mannose 6-phosphate. D-Mannose 6-phosphate <=> D-Fructose 6-phosphate (R00772, EC 5.3.1.8). Catalysed by mannose-6-phosphate isomerase: manA (RBL01_010200).
- alpha-D-Galactose 1-phosphate <=> UDP-alpha-D-galactose. UDP-glucose + alpha-D-Galactose 1-phosphate <=> D-Glucose 1-phosphate + UDP-alpha-D-galactose (R00955, EC 2.7.7.12). Catalysed by UDPglucose--hexose-1-phosphate uridylyltransferase: galT (RBL01_004795).
- UDP-glucose <=> UDP-alpha-D-galactose (R00291, EC 5.1.3.2). Catalysed by UDP-glucose 4-epimerase: RBL01_008715.
- N-Acetyl-D-glucosamine 6-phosphate => D-Glucosamine 6-phosphate. N-Acetyl-D-glucosamine 6-phosphate + H2O <=> D-Glucosamine 6-phosphate + Acetate (R02059, EC 3.5.1.25). Catalysed by N-acetylglucosamine-6-phosphate deacetylase: nagA (RBL01_007595).
- N-Acetylmuramic acid 6-phosphate <=> N-Acetyl-D-glucosamine 6-phosphate. (R)-Lactate + N-Acetyl-D-glucosamine 6-phosphate <=> N-Acetylmuramic acid 6-phosphate + H2O (R08555, EC 4.2.1.126). Catalysed by N-acetylmuramic acid 6-phosphate etherase: murQ (RBL01_002990).
- D-Glucose 1-phosphate => dTDP-glucose. dTTP + D-Glucose 1-phosphate <=> Diphosphate + dTDP-glucose (R02328, EC 2.7.7.24). Catalysed by glucose-1-phosphate thymidylyltransferase: rfbA (RBL01_008825).
- D-Fructose => D-Fructose 6-phosphate. ATP + D-Fructose <=> ADP + D-Fructose 6-phosphate (R00760, EC 2.7.1.4). Catalysed by fructokinase: RBL01_011430.

The pathway described above: Amino sugar and nucleotide sugar metabolism - Enterococcus sp. SB12
KEGG pathway enq00520
Class: Metabolism > Glycan biosynthesis and metabolism

[Modules complete in this genome]
- UDP-Glc biosynthesis, Glc => UDP-Glc (M00549)
- UDP-Gal biosynthesis, Gal => UDP-Gal (M00554)
- UDP-GlcNAc biosynthesis, prokaryotes, Fru-6P => UDP-GlcNAc (M00909)
- UDP-MurNAc biosynthesis, Fru-6P => UDP-MurNAc (M00995)
